L-leucine biosynthesis in Methylophaga lonarensis MPL

Class: Amino-acid biosynthesis. Proteins placed by automatic annotation (unreviewed entries).

Sub-pathway: L-leucine from 3-methyl-2-oxobutanoate
Step 1 of 4: 2-isopropylmalate synthase (EC 2.3.3.13). Genes: leuA (MPL1_05212, M7NXB0), leuA (MPL1_11028, M7NYN4)
  3-methyl-2-oxobutanoate + acetyl-CoA + H2O = (2S)-2-isopropylmalate + CoA + H(+) [RHEA:21524]
Step 2 of 4: 3-isopropylmalate dehydratase (EC 4.2.1.33). Genes: leuD (MPL1_04877, M7NXE9), leuC (MPL1_01787, M7PJK0)
  (2R,3S)-3-isopropylmalate = (2S)-2-isopropylmalate [RHEA:32287]
Step 3 of 4: 3-isopropylmalate dehydrogenase (EC 1.1.1.85). Genes: leuB (MPL1_04872, M7P1W8)
  (2R,3S)-3-isopropylmalate + NAD(+) = 4-methyl-2-oxopentanoate + CO2 + NADH [RHEA:32271]
Step 4 of 4: branched-chain-amino-acid transaminase (EC 2.6.1.42). Genes: ilvE (MPL1_01204, M7PUP3)
  L-leucine + 2-oxoglutarate = 4-methyl-2-oxopentanoate + L-glutamate [RHEA:18321]
  L-valine + 2-oxoglutarate = 3-methyl-2-oxobutanoate + L-glutamate [RHEA:24813]
  L-isoleucine + 2-oxoglutarate = (S)-3-methyl-2-oxopentanoate + L-glutamate [RHEA:24801]
